Arginine and proline metabolism in Alicyclobacillus macrosporangiidus CPP55
Subsystem of EMBL GEMs Alicyclobacillus macrosporangiidus CPP55, a genome-scale metabolic model of Alicyclobacillus macrosporangiidus CPP55. It holds 31 reactions and 33 genes.
The model file names no subsystems; reactions are grouped by the subsystem or pathway that their identifiers have in BiGG, VMH, KEGG or MetaCyc, so a group may be only a fragment of its pathway.

1. Acetylornithine deacetylase, EC 3.5.1.16
   N2-Acetyl-L-ornithine + H2O => Acetate + Ornithine  (cytosol)
   Genes: WP_029421347.1

2. Ornithine carbamoyltransferase, EC 2.1.3.3
   Carbamoyl phosphate + Ornithine <=> L-Citrulline + H+ + Phosphate  (cytosol)
   Genes: WP_035462535.1

3. Argininosuccinate synthase, EC 6.3.4.5
   L-Aspartate + ATP + L-Citrulline => AMP + N(omega)-(L-Arginino)succinate + H+ + Diphosphate  (cytosol)
   Genes: WP_051663485.1

4. Argininosuccinate lyase, EC 4.3.2.1
   N(omega)-(L-Arginino)succinate <=> L-Arginine + Fumarate  (cytosol)
   Genes: WP_029421129.1 or WP_029423459.1

5. Arginine decarboxylase, EC 4.1.1.19
   L-Arginine + H+ => Agmatine + CO2  (cytosol)
   Genes: WP_029423267.1

6. Agmatinase, EC 3.5.3.11
   Agmatine + H2O => Putrescine + Urea  (cytosol)
   Genes: WP_081841371.1

7. Putrescine Transaminase, EC 2.6.1.82
   2-Oxoglutarate + Putrescine => 4-Aminobutanal + L-Glutamate  (cytosol)

8. Aminobutyraldehyde dehydrogenase, EC 1.2.1.3
   4-Aminobutanal + H2O + NAD+ => 4-Aminobutanoate + 2 H+ + NADH  (cytosol)
   Genes: WP_029420305.1

9. 4-aminobutyrate transaminase, EC 2.6.1.19
   4-Aminobutanoate + 2-Oxoglutarate => L-Glutamate + Succinic semialdehyde  (cytosol)
   Genes: WP_029420090.1 or WP_051663660.1

10. N-acetylglutamate synthase, EC 2.3.1.1
   Acetyl-CoA + L-Glutamate => N-Acetyl-L-glutamate + CoA + H+  (cytosol)
   Genes: WP_029422479.1 or WP_029423455.1

11. Acetylglutamate kinase, EC 2.7.2.8
   N-Acetyl-L-glutamate + ATP => N-Acetyl-L-glutamyl 5-phosphate + ADP  (cytosol)
   Genes: WP_081841591.1

12. N-acetyl-g-glutamyl-phosphate reductase, EC 1.2.1.38
   N-Acetyl-L-glutamate 5-semialdehyde + NADP+ + Phosphate <=> N-Acetyl-L-glutamyl 5-phosphate + H+ + NADPH  (cytosol)
   Genes: WP_029423452.1

13. Acetylornithine transaminase, EC 2.6.1.11
   N2-Acetyl-L-ornithine + 2-Oxoglutarate <=> N-Acetyl-L-glutamate 5-semialdehyde + L-Glutamate  (cytosol)
   Genes: WP_051663660.1

14. N-acetylornithine deacetylase
   N-Acetyl-L-glutamate 5-semialdehyde + H2O => Acetate + L-Glutamate 5-semialdehyde  (cytosol)
   Genes: WP_029421347.1

15. L-glutamate 5-semialdehyde dehydratase (spontaneous)
   L-Glutamate 5-semialdehyde => 1-Pyrroline-5-carboxylate + H+ + H2O  (cytosol)
   Genes: none (spontaneous)

16. 1-pyrroline-5-carboxylate dehydrogenase, EC 1.5.1.12
   1-Pyrroline-5-carboxylate + 2 H2O + NAD+ => L-Glutamate + H+ + NADH  (cytosol)
   Genes: WP_029420051.1

17. Glutamate 5-kinase, EC 2.7.2.11
   ATP + L-Glutamate => ADP + L-Glutamate 5-phosphate  (cytosol)
   Genes: WP_029422609.1

18. Glutamate-5-semialdehyde dehydrogenase, EC 1.2.1.41
   L-Glutamate 5-phosphate + H+ + NADPH => L-Glutamate 5-semialdehyde + NADP+ + Phosphate  (cytosol)
   Genes: WP_081841437.1

19. 2-keto-4-methylthiobutyrate transamination, EC 2.6.1.5, 2.6.1.57
   L-Glutamate + 2-keto-4-methylthiobutyrate => 2-Oxoglutarate + L-Methionine  (cytosol)
   Genes: WP_029421013.1

20. Ornithine transaminase, EC 2.6.1.13
   2-Oxoglutarate + Ornithine => L-Glutamate + L-Glutamate 5-semialdehyde  (cytosol)
   Genes: WP_029421633.1 or WP_051663660.1

21. Pyrroline-5-carboxylate reductase, EC 1.5.1.2
   1-Pyrroline-5-carboxylate + 2 H+ + NADPH => NADP+ + L-Proline  (cytosol)
   Genes: WP_029421671.1 or WP_029422828.1

22. Succinate-semialdehyde dehydrogenase (NAD), EC 1.2.1.24
   H2O + NAD+ + Succinic semialdehyde => 2 H+ + NADH + Succinate  (cytosol)
   Genes: WP_029421356.1

23. Succinate-semialdehyde dehydrogenase (NADP), EC 1.2.1.79
   H2O + NADP+ + Succinic semialdehyde => 2 H+ + NADPH + Succinate  (cytosol)
   Genes: WP_029421356.1 or WP_051663015.1

24. Spermidine synthase, EC 2.5.1.16
   S-Adenosylmethioninamine + Putrescine => 5-Methylthioadenosine + H+ + Spermidine  (cytosol)
   Genes: WP_081841370.1

25. 5  methylthioadenosine phosphorylase, EC 2.4.2.28
   5-Methylthioadenosine + Phosphate => Adenine + 5-Methylthio-5-deoxy-D-ribose 1-phosphate  (cytosol)
   Genes: WP_051662891.1

26. 5-methylthioribose-1-phosphate isomerase, EC 5.3.1.23
   5-Methylthio-5-deoxy-D-ribose 1-phosphate <=> 5-Methylthio-5-deoxy-D-ribulose 1-phosphate  (cytosol)
   Genes: WP_029420357.1 or WP_051663418.1

27. 5-Methylthio-5-deoxy-D-ribulose 1-phosphate dehydratase, EC 4.2.1.109
   5-Methylthio-5-deoxy-D-ribulose 1-phosphate => H2O + 2,3-diketo-5-methylthio-1-phosphopentane  (cytosol)
   Genes: WP_029421994.1

28. Ornithine cyclodeaminase, EC 4.3.1.12
   Ornithine => Ammonium + L-Proline  (cytosol)
   Genes: WP_029422184.1

29. Adenosylmethionine decarboxylase, EC 4.1.1.50
   S-Adenosyl-L-methionine + H+ => S-Adenosylmethioninamine + CO2  (cytosol)
   Genes: WP_029421102.1

30. Carbamoyl-phosphate synthase (glutamine-hydrolysing), EC 6.3.5.5
   2 ATP + L-Glutamine + H2O + Bicarbonate => 2 ADP + Carbamoyl phosphate + L-Glutamate + 2 H+ + Phosphate  (cytosol)
   Genes: WP_081841129.1 or (WP_029420588.1 and WP_051662917.1)

31. 5-methylthioribose kinase, EC 2.7.1.100
   5-Methylthio-D-ribose + ATP => ADP + H+ + 5-Methylthio-5-deoxy-D-ribose 1-phosphate  (cytosol)
   Genes: WP_051663418.1

Genes: WP_029420090.1, WP_051663660.1, WP_029420305.1, WP_081841591.1, WP_029422479.1, WP_029423455.1, WP_029421347.1, WP_029421102.1, WP_081841371.1, WP_029423452.1, WP_029423267.1, WP_029421129.1, WP_029423459.1, WP_051663485.1, WP_081841129.1, WP_029420588.1, WP_051662917.1, WP_081841437.1, WP_029422609.1, WP_029421994.1, WP_051662891.1, WP_029420357.1, WP_051663418.1, WP_035462535.1, WP_029422184.1, WP_029421633.1, WP_029420051.1, WP_029421671.1, WP_029422828.1, WP_081841370.1, WP_029421356.1, WP_051663015.1, WP_029421013.1